# Cell division > asymmetric cell division > plasma membrane-to-nucleus signalling factor (BRX)

Organism: Chenopodium quinoa
Source: MapMan bin assignment (MapMan store resource 546)

Genes assigned to this bin (6):
- aur62028998-ra
- aur62009871-ra
- aur62027338-ra
- aur62025176-ra
- aur62001499-ra
- aur62007391-ra

Identifier: 13.8.3
Parent bin: Cell division > asymmetric cell division
